Redox homeostasis > ascorbate-based redox regulation > ascorbate metabolism > ascorbate transporter
Erigeron canadensis, MapMan bin assignment (PLAZA 5.0)

Identifier: 10.5.6.3
Parent bin: Redox homeostasis > ascorbate-based redox regulation > ascorbate metabolism

Genes assigned to this bin (2):
- ECA236G2849
- ECA248G1911
